CoA synthesis in Yersinia pseudotuberculosis IP 31758
Subsystem of AGORA2 Yersinia pseudotuberculosis IP 31758, a genome-scale metabolic model of Yersinia pseudotuberculosis IP 31758, version 2.01. It holds 13 reactions and 11 genes.

1. ATP:Pantothenate 4-Phosphotransferase, EC 2.7.1.33
   ATP + pantetheine <=> ADP + proton + Pantetheine 4-phosphate  (cytosol)
   Genes: 349747.9.4410_7.peg
   MetaNetX MNXR5843

2. Phosphopantetheine Adenylyltransferase (Ec 2.7.7.3)
   ATP + proton + Pantetheine 4-phosphate => Dephospho-CoA + Diphosphate  (cytosol)
   Genes: 349747.9.279_15.peg
   MetaNetX MNXR4514

3. Dephospho Coenzyme A Kinase, EC 2.7.1.24
   ATP + Dephospho-CoA => ADP + Coenzyme A + proton  (cytosol)
   Genes: 349747.9.3870_12.peg
   Rhea 18248; KEGG R00130; MetaNetX MNXR97762

4. 2 dehydropantoate formaldehyde lyase 3 methyl 2 oxobutanoate forming
   2-Dehydropantoate <=> 3-methyl-2-oxobutanoate + formaldehyde  (cytosol)
   Genes: YPSIP31758_RS20590
   MetaNetX MNXR7147

5. 3-methyl-2-oxobutanoate hydroxymethyltransferase, EC 2.1.2.11
   3-methyl-2-oxobutanoate + Water + 5,10-Methylenetetrahydrofolate => 2-Dehydropantoate + 5,6,7,8-Tetrahydrofolate  (cytosol)
   Genes: 349747.9.3836.peg
   MetaNetX MNXR3626

6. 2-dehydropantoate 2-reductase, EC 1.1.1.169
   2-Dehydropantoate + proton + Nicotinamide adenine dinucleotide phosphate - reduced => Nicotinamide adenine dinucleotide phosphate + (R)-Pantoate  (cytosol)
   Genes: 349747.9.3582.peg

7. pantothenate synthase, EC 6.3.2.1
   beta-alanine + ATP + (R)-Pantoate => AMP + proton + (R)-Pantothenate + Diphosphate  (cytosol)
   Genes: 349747.9.3837.peg
   MetaNetX MNXR4088

8. Pantothenate Kinase, EC 2.7.1.33
   ATP + (R)-Pantothenate => D-4-Phosphopantothenate + ADP + proton  (cytosol)
   Genes: 349747.9.4410_7.peg
   Rhea 16376; KEGG R03018; MetaNetX MNXR103050

9. Phosphopantothenate-Cysteine Ligase, EC 6.3.2.-, 6.3.2.5
   D-4-Phosphopantothenate + ATP + L-cysteine => N-((R)-4-Phosphopantothenoyl)-L-cysteine + AMP + proton + Diphosphate  (cytosol)
   Genes: YPSIP31758_RS01595
   Rhea 25159; KEGG R04230; MetaNetX MNXR103120

10. Phosphopantothenoylcysteine Decarboxylase, EC 4.1.1.36
   N-((R)-4-Phosphopantothenoyl)-L-cysteine + proton => Carbon dioxide + Pantetheine 4-phosphate  (cytosol)
   Genes: 349747.9.274.peg
   Rhea 16796; KEGG R03269; MetaNetX MNXR103098

11. (R)-4-Phosphopantothenate:L-Cysteine Ligase Ec:6.3.2.5
   D-4-Phosphopantothenate + CTP + L-cysteine => N-((R)-4-Phosphopantothenoyl)-L-cysteine + CMP + proton + Diphosphate  (cytosol)
   Genes: 349747.9.274.peg
   MetaNetX MNXR4400

12. acyl-carrier protein synthase, EC 2.7.8.7
   apoprotein + Coenzyme A => acyl carrier protein + proton + adenosine 3,5-bismonophosphate(4-)  (cytosol)
   Genes: YPSIP31758_RS07080
   MetaNetX MNXR81542

13. [acyl-carrier-protein] phosphodiesterase, EC 3.1.4.14
   acyl carrier protein + Water => apoprotein + proton + Pantetheine 4-phosphate  (cytosol)
   Genes: YPSIP31758_RS16975
   MetaNetX MNXR81549